Malonyl-CoA biosynthesis in Bipolaris maydis C5

Class: Lipid metabolism. Proteins placed by automatic annotation (unreviewed entries).

Sub-pathway: malonyl-CoA from acetyl-CoA
Step 1 of 1: biotin carboxylase (EC 6.3.4.14); acetyl-CoA carboxylase (EC 6.4.1.2). Genes: COCHEDRAFT_1129771 (M2TD32)
  N(6)-biotinyl-L-lysyl-[protein] + hydrogencarbonate + ATP = N(6)-carboxybiotinyl-L-lysyl-[protein] + ADP + phosphate + H(+) [RHEA:13501]
  hydrogencarbonate + acetyl-CoA + ATP = malonyl-CoA + ADP + phosphate + H(+) [RHEA:11308]
